Carbon fixation pathways in prokaryotes - Pasteurellaceae bacterium NI1060
KEGG pathway pban00720
Organism: Pasteurellaceae bacterium NI1060 (Prokaryotes > Bacteria > other Gammaproteobacteria > unclassified Pasteurellaceae)
Genes are placed on KEGG's reference pathway by orthology. The organism may not use every step.
Only part of this genome's gene assignments is listed here.
Class: Metabolism > Energy metabolism

Carbon fixation is an important pathway for autotrophs living in various environments. Plants and cyanobacteria fix CO2 as organic compounds using solar energy mainly by the reductive pentose phosphate cycle (also called Calvin cycle, Calvin-Benson cycle, or Calvin-Benson-Bassham cycle). There are, at least, five additional carbon fixation pathways known to exist in autotrophic bacteria and archaea, which differ in reducing compounds, energy source, and oxygen sensitivity of enzymes. (i) The reductive citric acid cycle (Arnon-Buchanan cycle) is found in microaerophiles and anaerobes, such as green sulfur bacteria. In one complete turn of this cycle, four molecules of CO2 are fixed by the enzymes that are sensitive to oxygen, resulting in the production of one molecule of oxaloacetate, which is itself an intermediate of the cycle. (ii) The reductive acetyl-CoA pathway (Wood-Ljungdahl pathway) is found in strictly anaerobic bacteria and archaea (Proteobacteria, Planctomycetes, Spirochaetes, and Euryarchaeota), some of which are methane-forming. A bifunctional enzyme, carbon monoxide dehydrogenase/acetyl-CoA synthase, catalyzes the reactions from CO2 to CO and from CO2 to a methyl group, and then to generate acetyl-CoA. (iii) The 3-hydroxypropionate bicycle is found in some green non-sulphur bacteria of the family Chloroflexaceae. In one complete turn of this bicycle, three molecules of bicarbonate are converted into one molecule of pyruvate. In addition, this bicycle provides the secondary benefit of useful intermediates for biosynthesis: acetyl-CoA, glyoxylate, and succinyl-CoA. (iv) The hydroxypropionate-hydroxybutyrate cycle is found in aerobic Crenarchaeota, Acidianus, Metallosphaera, and Sulfolobales. Some of the intermediates and the carboxylation reactions are the same as in the 3-hydroxypropionate bicycle. One complete turn of this cycle generates two molecules of acetyl-CoA, one of which is reutilized in the the cycle and the other is removed for cell material biosynthesis. (v) The dicarboxylate-hydroxybutyrate cycle was named after its intermediates: succinate (a kind of dicarboxylate) and hydroxybutyrate. This cycle has been found only in Ignicoccus hospitals, a strictly anaerobic hyperthermophilic archaea. Recent genome study suggests that this cycle may exist in Desulfurococcales (to which Ignicoccus belongs) and Thermoproteales (a taxon close to the origin of archaea). The first half of the cycle, from acetyl-CoA to succinate-CoA, corresponds to the reductive citric acid cycle and the latter half of the cycle, from succinate-CoA to two molecules of acetyl-CoA, corresponds to the hydroxypropionate-hydroxybutyrate cycle.

Phosphate acetyltransferase-acetate kinase pathway, acetyl-CoA => acetate (module M00579, complete in this genome)
Step 1: Acetyl-CoA <=> Acetyl phosphate. Acetyl-CoA + Orthophosphate <=> CoA + Acetyl phosphate (R00230, EC 2.3.1.8). Catalysed by phosphate acetyltransferase: AC062_1973.
Step 2: Acetyl phosphate <=> Acetate. ATP + Acetate <=> ADP + Acetyl phosphate (R00315, EC 2.7.2.1). Catalysed by acetate kinase: AC062_1974.

Reductive citrate cycle (Arnon-Buchanan cycle) (module M00173, partly present)
Step 1: Acetyl-CoA => Pyruvate. Reaction R01196 or R10866.
Step 2: Pyruvate => Phosphoenolpyruvate. Reaction R00199 or R00206.
Step 3: Phosphoenolpyruvate => Oxaloacetate. Orthophosphate + Oxaloacetate <=> H2O + Phosphoenolpyruvate + CO2 (R00345, EC 4.1.1.31). Catalysed by phosphoenolpyruvate carboxylase: AC062_2225.
Step 4: Oxaloacetate => (S)-Malate. (S)-Malate + NAD+ <=> Oxaloacetate + NADH + H+ (R00342, EC 1.1.1.37). Catalysed by malate dehydrogenase: AC062_2424.
Step 5: (S)-Malate <=> Fumarate. (S)-Malate <=> Fumarate + H2O (R01082, EC 4.2.1.2). Catalysed by fumarate hydratase, class II: AC062_0256.
Step 6: Fumarate <=> Succinate. Quinone + Succinate <=> Hydroquinone + Fumarate (R02164, EC 1.3.5.1). Catalysed by succinate dehydrogenase flavoprotein subunit: AC062_1752; succinate dehydrogenase iron-sulfur subunit: AC062_1751; succinate dehydrogenase subunit C: AC062_1750; succinate dehydrogenase subunit D: AC062_1749.
Step 7: Succinate => Succinyl-CoA. ATP + Succinate + CoA <=> ADP + Orthophosphate + Succinyl-CoA (R00405, EC 6.2.1.5). Catalysed by succinyl-CoA synthetase alpha subunit: AC062_2419; succinyl-CoA synthetase beta subunit: AC062_2420.
Step 8: Succinyl-CoA => 2-Oxoglutarate. Reaction R01197.
Step 9: 2-Oxoglutarate => Isocitrate. Isocitrate + NADP+ <=> 2-Oxoglutarate + CO2 + NADPH + H+ (R00267, EC 1.1.1.42). Catalysed by isocitrate dehydrogenase: AC062_0260.
Step 10: Isocitrate => cis-Aconitate. Isocitrate <=> cis-Aconitate + H2O (R01900, EC 4.2.1.3). Catalysed by aconitate hydratase 2 / 2-methylisocitrate dehydratase: AC062_0261.
Step 11: cis-Aconitate => Citrate. Citrate <=> cis-Aconitate + H2O (R01325, EC 4.2.1.3). Catalysed by aconitate hydratase 2 / 2-methylisocitrate dehydratase: AC062_0261.
Step 12: Citrate => (3S)-Citryl-CoA. Reaction R01322.
Step 13: (3S)-Citryl-CoA => Oxaloacetate + Acetyl-CoA. Reaction R00354.

Further reactions
Acetyl-CoA => Malonyl-CoA. ATP + Acetyl-CoA + HCO3- <=> ADP + Orthophosphate + Malonyl-CoA (R00742, EC 6.4.1.2). Catalysed by acetyl-CoA carboxylase, biotin carboxylase subunit: AC062_0604; acetyl-CoA carboxylase carboxyl transferase subunit beta: AC062_0027; acetyl-CoA carboxylase biotin carboxyl carrier protein: AC062_0605.
Acetoacetyl-CoA => Acetyl-CoA. 2 Acetyl-CoA <=> CoA + Acetoacetyl-CoA (R00238, EC 2.3.1.9). Catalysed by acetyl-CoA C-acetyltransferase: AC062_1423.
10-Formyltetrahydrofolate => 5,10-Methenyltetrahydrofolate. 5,10-Methenyltetrahydrofolate + H2O <=> 10-Formyltetrahydrofolate + H+ (R01655, EC 3.5.4.9). Catalysed by methylenetetrahydrofolate dehydrogenase (NADP+) / methenyltetrahydrofolate cyclohydrolase: AC062_1564.
5,10-Methenyltetrahydrofolate => 5,10-Methylenetetrahydrofolate. 5,10-Methylenetetrahydrofolate + NADP+ <=> 5,10-Methenyltetrahydrofolate + NADPH (R01220, EC 1.5.1.5). Catalysed by methylenetetrahydrofolate dehydrogenase (NADP+) / methenyltetrahydrofolate cyclohydrolase: AC062_1564.
5,10-Methylenetetrahydrofolate => 5-Methyltetrahydrofolate. 5-Methyltetrahydrofolate + NAD+ <=> 5,10-Methylenetetrahydrofolate + NADH + H+ (R07168, EC 1.5.1.54). Catalysed by methylenetetrahydrofolate reductase (NADH): AC062_2262.

Modules complete in this genome
Phosphate acetyltransferase-acetate kinase pathway, acetyl-CoA => acetate (M00579)
